Organism: Kosakonia oryziphila. Proteins placed by automatic annotation (unreviewed entries).

Sub-pathway: 5-phospho-alpha-D-ribose 1-diphosphate from D-ribose 5-phosphate (route I)
Step 1 of 1: ribose-phosphate diphosphokinase (EC 2.7.6.1). Genes: prs (GA0061070_105428, A0A1C4G7F4)
  D-ribose 5-phosphate + ATP = 5-phospho-alpha-D-ribose 1-diphosphate + AMP + H(+) [RHEA:15609]

Sub-pathway: 5-phospho-alpha-D-ribose 1-diphosphate from D-ribose 5-phosphate (route II)
Step 3 of 3: ribose 1,5-bisphosphate phosphokinase (EC 2.7.4.23). Genes: phnN (GA0061070_102749, A0A1C4EWB8)
  alpha-D-ribose 1,5-bisphosphate + ATP = 5-phospho-alpha-D-ribose 1-diphosphate + ADP [RHEA:20109]

Not placed at a step:
Member: phosphopentomutase (EC 5.4.2.7). Genes: deoB (GA0061070_100173, A0A1C3YXF5)
  2-deoxy-alpha-D-ribose 1-phosphate = 2-deoxy-D-ribose 5-phosphate [RHEA:27658]
  alpha-D-ribose 1-phosphate = D-ribose 5-phosphate [RHEA:18793]

Pathway: 5-phospho-alpha-D-ribose 1-diphosphate biosynthesis (metabolic intermediate biosynthesis) in Kosakonia oryziphila.
